Pyruvate metabolism in Proteiniphilum saccharofermentans
Subsystem of EMBL GEMs Proteiniphilum saccharofermentans, a genome-scale metabolic model of Proteiniphilum saccharofermentans. It holds 6 reactions and 8 genes.
The model file names no subsystems; reactions are grouped by the subsystem or pathway that their identifiers have in BiGG, VMH, KEGG or MetaCyc, so a group may be only a fragment of its pathway.

reaction | equation | compartment | EC | gene rule | PMID
Acetate kinase | Acetate + ATP <-> Acetyl phosphate + ADP | cytosol | 2.7.2.15 | WP_076932274.1 | -
Phosphotransacetylase | Acetyl-CoA + Phosphate <-> Acetyl phosphate + CoA | cytosol | 2.3.1.8 | WP_076931370.1 or WP_076931710.1 | -
Acetyl-CoA synthetase | Acetate + ATP + CoA -> Acetyl-CoA + AMP + Diphosphate | cytosol | 6.2.1.1 | WP_076931634.1 | -
Aldose reductase (acetol) | Acetol + H+ + NADPH -> (S)-Propane-1,2-diol + NADP+ | cytosol | - | - | -
Oxaloacetate decarboxylase | H+ + Oxaloacetate -> CO2 + Pyruvate | cytosol | 4.1.1.3 | WP_076930162.1 and WP_076930862.1 | -
Pyruvate formate lyase | CoA + Pyruvate -> Acetyl-CoA + Formate | cytosol | 2.3.1.54 | WP_076930713.1 or (WP_076930712.1 and WP_076930713.1) | -

Genes: WP_076932274.1, WP_076931634.1, WP_076930162.1, WP_076930862.1, WP_076930713.1, WP_076930712.1, WP_076931370.1, WP_076931710.1